Glycerolipid metabolism - Candida tropicalis
KEGG pathway ctp00561
Organism: Candida tropicalis (Eukaryotes > Fungi > Ascomycetes > Pichiomycetes)
Projected from a reference pathway through KEGG orthologs, so not all of it need apply to this organism.
Class: Metabolism > Lipid metabolism

Acylglycerol degradation (module M00098, complete in this genome):
1) Triacylglycerol => 1,2-Diacyl-sn-glycerol. Triacylglycerol + H2O <=> 1,2-Diacyl-sn-glycerol + Fatty acid (R02250, EC 3.1.1.3). Catalysed by triacylglycerol lipase: CTRG_04560; TAG lipase / steryl ester hydrolase / phospholipase A2 / LPA acyltransferase: CTRG_06185; TAG lipase / lysophosphatidylethanolamine acyltransferase: CTRG_00057; lipase ATG15: CTRG_02861.
2) 1,2-Diacyl-sn-glycerol => 1-Acylglycerol. 1,2-Diacyl-sn-glycerol + H2O <=> 1-Acylglycerol + Fatty acid (R02687, EC 3.1.1.3). Catalysed by triacylglycerol lipase: CTRG_04560; TAG lipase / steryl ester hydrolase / phospholipase A2 / LPA acyltransferase: CTRG_06185; TAG lipase / lysophosphatidylethanolamine acyltransferase: CTRG_00057; lipase ATG15: CTRG_02861.
3) 1-Acylglycerol => Glycerol. 1-Acylglycerol + H2O <=> Glycerol + Fatty acid (R01351, EC 3.1.1.23). Catalysed by acylglycerol lipase: CTRG_05049, CTRG_03360.

Triacylglycerol biosynthesis (module M00089, partly present):
1) sn-Glycerol 3-phosphate => 1-Acyl-sn-glycerol 3-phosphate. sn-Glycerol 3-phosphate + Acyl-CoA <=> 1-Acyl-sn-glycerol 3-phosphate + CoA (R00851, EC 2.3.1.15). Catalysed by glycerol-3-phosphate O-acyltransferase / dihydroxyacetone phosphate acyltransferase: CTRG_02630, CTRG_01364.
2) 1-Acyl-sn-glycerol 3-phosphate => Phosphatidate. Phosphatidate + CoA <=> 1-Acyl-sn-glycerol 3-phosphate + Acyl-CoA (R02241, EC 2.3.1.51). Catalysed by lysophosphatidate acyltransferase: CTRG_02437; lysophospholipid acyltransferase: CTRG_01687; TAG lipase / steryl ester hydrolase / phospholipase A2 / LPA acyltransferase: CTRG_06185; 1-acylglycerol-3-phosphate O-acyltransferase: CTRG_04750.
3) Phosphatidate => 1,2-Diacyl-sn-glycerol. Phosphatidate + H2O <=> 1,2-Diacyl-sn-glycerol + Orthophosphate (R02239, EC 3.1.3.4). Catalysed by phosphatidate phosphatase LPIN: CTRG_01246; diacylglycerol diphosphate phosphatase / phosphatidate phosphatase: CTRG_00229, CTRG_03482, CTRG_03019.
4) 1,2-Diacyl-sn-glycerol => Triacylglycerol. Reaction R02251. No gene is listed for this step.

Further reactions:
  sn-Glycerol 3-phosphate => Glycerol. sn-Glycerol 3-phosphate + H2O <=> Glycerol + Orthophosphate (R00841, EC 3.1.3.21). Catalysed by glycerol-1-phosphatase: CTRG_06177.
  Glycerol => sn-Glycerol 3-phosphate. ATP + Glycerol <=> ADP + sn-Glycerol 3-phosphate (R00847, EC 2.7.1.30). Catalysed by glycerol kinase: CTRG_00564.
  1,2-Diacyl-sn-glycerol => Triacylglycerol. Phospholipid + 1,2-Diacyl-sn-glycerol <=> Lysophospholipid + Triacylglycerol (R05333, EC 2.3.1.158). Catalysed by phospholipid:diacylglycerol acyltransferase: CTRG_04390.
  Glycerone => Glycerone phosphate. ATP + Glycerone <=> ADP + Glycerone phosphate (R01011, EC 2.7.1.29). Catalysed by triose/dihydroxyacetone kinase / FAD-AMP lyase (cyclizing): CTRG_03266.
  D-Glyceraldehyde <=> D-Glycerate. D-Glyceraldehyde + NAD+ + H2O <=> D-Glycerate + NADH + H+ (R01752, EC 1.2.1.3). Catalysed by aldehyde dehydrogenase (NAD+): CTRG_01342, CTRG_04471, CTRG_05010, CTRG_01335, CTRG_01331, CTRG_00532.
  D-Glycerate => 3-Phospho-D-glycerate. ATP + D-Glycerate <=> ADP + 3-Phospho-D-glycerate (R01514, EC 2.7.1.31). Catalysed by D-glycerate 3-kinase: CTRG_05901.
  Glycerol <=> Glycerone. Glycerol + NADP+ <=> Glycerone + NADPH + H+ (R01039, EC 1.1.1.156). Catalysed by glycerol 2-dehydrogenase (NADP+): CTRG_03273.
  Glycerol <=> D-Glyceraldehyde. Glycerol + NADP+ <=> D-Glyceraldehyde + NADPH + H+ (R01041, EC 1.1.1.2). Catalysed by alcohol dehydrogenase (NADP+): CTRG_02797.

Modules complete in this genome:
  Acylglycerol degradation (M00098)
